Tyrosine metabolism - Desulfarculus baarsii
KEGG pathway dbr00350
Organism: Desulfarculus baarsii (Prokaryotes > Bacteria > Thermodesulfobacteriota > Desulfarculus)
Genes are placed on KEGG's reference pathway by orthology. The organism may not use every step.
Class: Metabolism > Amino acid metabolism

[Reactions]
  L-Tyrosine <=> 3-(4-Hydroxyphenyl)pyruvate. L-Tyrosine + 2-Oxoglutarate <=> 3-(4-Hydroxyphenyl)pyruvate + L-Glutamate (R00734, EC 2.6.1.1, 2.6.1.9). Catalysed by aspartate aminotransferase: Deba_1979; histidinol-phosphate aminotransferase: Deba_2712; aspartate aminotransferase: Deba_1734.

[Compounds on the reference map, across all species]
Pyruvate; Succinate; L-Tyrosine; Fumarate; Phenol; Acetoacetate; Succinate semialdehyde; 3,4-Dihydroxy-L-phenylalanine; Tyramine; Hydroquinone; Homogentisate; L-Noradrenaline; 2,5-Dihydroxybenzoate; 4-Hydroxyphenylacetate; L-Adrenaline; 4-Coumarate; Dopaquinone; 4-Maleylacetoacetate; 3,5-Diiodo-L-tyrosine; 4-Fumarylacetoacetate; 3,4-Dihydroxyphenylacetate; 3-(4-Hydroxyphenyl)pyruvate; Maleic acid; L-Dopachrome; Thyroxine; Rosmarinate; Maleylpyruvate; N-Methyltyramine; Triiodothyronine; 3-Fumarylpyruvate; 3-Iodo-L-tyrosine; 2-Oxohept-3-enedioate; 4-Chlorophenylacetate; Dopamine; 4-Hydroxyphenylacetaldehyde; (R)-3-(4-Hydroxyphenyl)lactate; 3,4-Dihydroxyphenylacetaldehyde; 3-(3,4-Dihydroxyphenyl)pyruvate; 5-Carboxy-2-oxohept-3-enedioate; 5,6-Dihydroxyindole-2-carboxylate; 5-Carboxymethyl-2-hydroxymuconate; 3-Amino-3-(4-hydroxyphenyl)propanoate; 2-Hydroxy-5-carboxymethylmuconate semialdehyde; 4-(L-Alanin-3-yl)-2-hydroxy-cis,cis-muconate 6-semialdehyde; 5-(L-Alanin-3-yl)-2-hydroxy-cis,cis-muconate 6-semialdehyde; 4-Hydroxyphenylacetyl-CoA; 2-Hydroxy-3-(4-hydroxyphenyl)propenoate; 3,4-Dihydroxyphenylethyleneglycol; 3,4-Dihydroxymandelaldehyde; 5,6-Dihydroxyindole; Indole-5,6-quinone; 3,4-Dihydroxymandelate; 3-Methoxy-4-hydroxyphenylacetaldehyde; Homovanillate; 3-Methoxy-4-hydroxyphenylglycolaldehyde; 3-Methoxy-4-hydroxymandelate; Gentisate aldehyde; 3-Methoxytyramine; L-Metanephrine; L-Normetanephrine; 3-Hydroxyphenylacetate; 3-Methoxy-4-hydroxyphenylethyleneglycol; 4-Hydroxyphenylacetylglutamic acid; p-Hydroxyphenylacetylglycine; 2-Hydroxyhepta-2,4-dienedioate; 2-Carboxy-2,3-dihydro-5,6-dihydroxyindole; 4-Hydroxyphenylethanol; Salidroside; Stizolobate; Stizolobinate; Hordenine; 2,4-Dihydroxyhept-2-enedioate; 3,4-Dihydroxyphenylpropanoate; Cysteinyldopa; Phaeomelanin; Eumelanin; 5,6-Indolequinone-2-carboxylic acid; (R)-3-(3,4-Dihydroxyphenyl)lactate

[Related pathways]
  Citrate cycle (TCA cycle); Phenylalanine metabolism; Phenylalanine, tyrosine and tryptophan biosynthesis; Pyruvate metabolism; Butanoate metabolism
